Organism: Motilimonas pumila. Proteins placed by automatic annotation (unreviewed entries).

Sub-pathway: sulfite from sulfate
Step 1 of 3: sulfate adenylyltransferase (EC 2.7.7.4). Genes: cysN (D1Z90_10650, A0A418YEK3), cysD (D1Z90_10645, A0A418YEK5)
  sulfate + ATP + H(+) = adenosine 5'-phosphosulfate + diphosphate [RHEA:18133]
Step 2 of 3: adenylyl-sulfate kinase (EC 2.7.1.25). Genes: cysC (D1Z90_10660, A0A418YEP8)
  adenosine 5'-phosphosulfate + ATP = 3'-phosphoadenylyl sulfate + ADP + H(+) [RHEA:24152]
Step 3 of 3: phosphoadenylyl-sulfate reductase (thioredoxin) (EC 1.8.4.8). Genes: cysH (D1Z90_10630, A0A418YEL0)
  [thioredoxin]-disulfide + sulfite + adenosine 3',5'-bisphosphate + 2 H(+) = [thioredoxin]-dithiol + 3'-phosphoadenylyl sulfate [RHEA:11724]

Sub-pathway: hydrogen sulfide from sulfite (NADPH route)
Step 1 of 1: assimilatory sulfite reductase (NADPH) (EC 1.8.1.2). Genes: D1Z90_10620 (A0A418YEJ6), cysI (D1Z90_10625, A0A418YEP5)
  hydrogen sulfide + 3 NADP(+) + 3 H2O = sulfite + 3 NADPH + 4 H(+) [RHEA:13801]

Pathway: hydrogen sulfide biosynthesis (sulfur metabolism) in Motilimonas pumila.
